N(7)-methylguanine-tRNA biosynthesis in Hominimerdicola alba SY3

Class: tRNA modification. Proteins placed by automatic annotation (unreviewed entries).

Member: tRNA (guanine(46)-N(7))-methyltransferase (EC 2.1.1.33). Genes: trmB (RASY3_13505, A0A011VQP6)
  guanosine(46) in tRNA + S-adenosyl-L-methionine = N(7)-methylguanosine(46) in tRNA + S-adenosyl-L-homocysteine [RHEA:42708]
